Tetrahydrofolate interconversion in Flavobacterium reichenbachii

Class: One-carbon metabolism. Proteins placed by automatic annotation (unreviewed entries).

Member: glycine hydroxymethyltransferase (EC 2.1.2.1). Genes: glyA (IW19_02080, A0A085ZIX3)
  (6R)-5,10-methylene-5,6,7,8-tetrahydrofolate + glycine + H2O = (6S)-5,6,7,8-tetrahydrofolate + L-serine [RHEA:15481]
Member: methylenetetrahydrofolate reductase (NADH) (EC 1.5.1.54); methylenetetrahydrofolate reductase [NAD(P)H] (EC 1.5.1.20). Genes: IW19_16255 (A0A085ZRA4)
  (6S)-5-methyl-5,6,7,8-tetrahydrofolate + NAD(+) = (6R)-5,10-methylene-5,6,7,8-tetrahydrofolate + NADH + H(+) [RHEA:19821]
Member: methylenetetrahydrofolate dehydrogenase (NADP(+)) (EC 1.5.1.5); methenyltetrahydrofolate cyclohydrolase (EC 3.5.4.9). Genes: folD (IW19_06180, A0A085ZL30)
  (6R)-5,10-methylene-5,6,7,8-tetrahydrofolate + NADP(+) = (6R)-5,10-methenyltetrahydrofolate + NADPH [RHEA:22812]
  (6R)-5,10-methenyltetrahydrofolate + H2O = (6R)-10-formyltetrahydrofolate + H(+) [RHEA:23700]
